# Solute transport > primary active transport > P-type ATPase superfamily > P2 family > P2A-type calcium cation-transporting ATPase (ECA)

Organism: Quercus lobata
Source: MapMan bin assignment (PLAZA 5.0)

Genes assigned to this bin (4):
- ECA2 (ER-type Ca2+-ATPase 2)
- LOC115953581 (calcium-transporting ATPase 1, endoplasmic reticulum-type-like)
- LOC115988225 (calcium-transporting ATPase 1, endoplasmic reticulum-type-like)
- QL12p038296

Identifier: 24.1.2.2.1
Parent bin: Solute transport > primary active transport > P-type ATPase superfamily > P2 family
